Glycerophospholipid metabolism in Halogeometricum limi

Class: Membrane lipid metabolism. Proteins placed by automatic annotation (unreviewed entries).

Member: geranylgeranylglycerol-phosphate geranylgeranyltransferase (EC 2.5.1.42). Genes: SAMN04488124_1103 (A0A1I6GIQ7)
  sn-3-O-(geranylgeranyl)glycerol 1-phosphate + (2E,6E,10E)-geranylgeranyl diphosphate = 2,3-bis-O-(geranylgeranyl)-sn-glycerol 1-phosphate + diphosphate [RHEA:18109]
Member: sn-glycerol-1-phosphate dehydrogenase (EC 1.1.1.261). Genes: egsA (SAMN04488124_1761, A0A1I6H087)
  sn-glycerol 1-phosphate + NAD(+) = dihydroxyacetone phosphate + NADH + H(+) [RHEA:21412]
  sn-glycerol 1-phosphate + NADP(+) = dihydroxyacetone phosphate + NADPH + H(+) [RHEA:21416]
Member: phosphoglycerol geranylgeranyltransferase (EC 2.5.1.41). Genes: SAMN04488124_0861 (A0A1I6G4I7)
  sn-glycerol 1-phosphate + (2E,6E,10E)-geranylgeranyl diphosphate = sn-3-O-(geranylgeranyl)glycerol 1-phosphate + diphosphate [RHEA:23404]
Member: CDP-2,3-bis-(O-geranylgeranyl)-sn-glycerol synthase (EC 2.7.7.67). Genes: carS (SAMN04488124_0491, A0A1I6FXG9)
  2,3-bis-O-(geranylgeranyl)-sn-glycerol 1-phosphate + CTP + H(+) = CDP-2,3-bis-O-(geranylgeranyl)-sn-glycerol + diphosphate [RHEA:25690]
